Nonribosomal peptide structures - Erythrobacter neustonensis
KEGG pathway pns01054
Organism: Erythrobacter neustonensis (Prokaryotes > Bacteria > Alphaproteobacteria > Erythrobacter)
Projected from a reference pathway through KEGG orthologs, so not all of it need apply to this organism.
Class: Metabolism > Metabolism of terpenoids and polyketides

Genes:
  A9D12_09480: aspartate racemase [K01779; EC 5.1.1.13]
